D-alanine biosynthesis in Macrococcoides canis

Class: Amino-acid biosynthesis. Proteins placed by automatic annotation (unreviewed entries).

Sub-pathway: D-alanine from L-alanine
Step 1 of 1: alanine racemase (EC 5.1.1.1). Genes: alr1 (MCCS_22440, A0A1W7AEI1)
  L-alanine = D-alanine [RHEA:20249]
